Organism: Marinobacterium halophilum. Proteins placed by automatic annotation (unreviewed entries).

Member: glycerol-3-phosphate dehydrogenase [NAD(P)(+)] (EC 1.1.1.94); glycerol-3-phosphate dehydrogenase (NAD(+)) (EC 1.1.1.8). Genes: gpsA (CLV44_10653, A0A2P8EZI9)
  sn-glycerol 3-phosphate + NAD(+) = dihydroxyacetone phosphate + NADH + H(+) [RHEA:11092]
  sn-glycerol 3-phosphate + NADP(+) = dihydroxyacetone phosphate + NADPH + H(+) [RHEA:11096]

Pathway: glycerophospholipid metabolism (membrane lipid metabolism) in Marinobacterium halophilum.
